# Nicotinate and nicotinamide metabolism - Bombilactobacillus thymidiniphilus
KEGG pathway bog00760
Organism: Bombilactobacillus thymidiniphilus (Prokaryotes > Bacteria > Bacilli > Bombilactobacillus)
Genes are placed on KEGG's reference pathway by orthology. The organism may not use every step.
Class: Metabolism > Metabolism of cofactors and vitamins

[Reactions]
* Nicotinate D-ribonucleotide <=> Deamino-NAD+. ATP + Nicotinate D-ribonucleotide <=> Diphosphate + Deamino-NAD+ (R03005, EC 2.7.7.18). Catalysed by nicotinate-nucleotide adenylyltransferase: MOO47_06215.
* Deamino-NAD+ => NAD+. ATP + Deamino-NAD+ + Ammonia <=> AMP + Diphosphate + NAD+ (R00189, EC 6.3.1.5). Catalysed by NAD+ synthase: nadE (MOO47_05460).
* Succinate semialdehyde => Succinate. Succinate semialdehyde + NAD+ + H2O <=> Succinate + NADH + H+ (R00713, EC 1.2.1.16). Catalysed by succinate-semialdehyde dehydrogenase / glutarate-semialdehyde dehydrogenase: MOO47_05110.
* Succinate semialdehyde => Succinate. Succinate semialdehyde + NADP+ + H2O <=> Succinate + NADPH + H+ (R00714, EC 1.2.1.16, 1.2.1.79). Catalysed by succinate-semialdehyde dehydrogenase / glutarate-semialdehyde dehydrogenase: MOO47_05110.
* Nicotinate D-ribonucleotide <=> Nicotinate. Nicotinate D-ribonucleotide + Diphosphate + ADP + Orthophosphate <=> Nicotinate + 5-Phospho-alpha-D-ribose 1-diphosphate + ATP + H2O + H+ (R01724, EC 6.3.4.21). Catalysed by nicotinate phosphoribosyltransferase: MOO47_03585.
* Nicotinamide D-ribonucleotide <=> NAD+. ATP + Nicotinamide D-ribonucleotide <=> Diphosphate + NAD+ (R00137, EC 2.7.7.18). Catalysed by nicotinate-nucleotide adenylyltransferase: MOO47_06215.
* NAD+ => NADP+. ATP + NAD+ <=> ADP + NADP+ (R00104, EC 2.7.1.23). Catalysed by NAD+ kinase: MOO47_05740.
* NAD+ => Nicotinamide. NAD+ + Histone N6-acetyl-L-lysine + H2O <=> Nicotinamide + Histone-L-lysine + O-Acetyl-ADP-ribose + H+ (R10633, EC 2.3.1.286). Catalysed by NAD-dependent protein deacetylase/lipoamidase: MOO47_02400.
* NAD+ => Nicotinamide. NAD+ + Protein N6-acetyl-L-lysine + H2O <=> Nicotinamide + Protein lysine + O-Acetyl-ADP-ribose + H+ (R10634, EC 2.3.1.286). Catalysed by NAD-dependent protein deacetylase/lipoamidase: MOO47_02400.
